# Glycolysis / Gluconeogenesis - Rhodococcus globerulus
KEGG pathway rgo00010
Organism: Rhodococcus globerulus (Prokaryotes > Bacteria > Actinomycetota > Rhodococcus)
Derived from the reference map by orthology, which does not show that the pathway is active here.
Class: Metabolism > Carbohydrate metabolism

## Glycolysis (Embden-Meyerhof pathway), glucose => pyruvate (module M00001, complete in this genome)
Step 1: alpha-D-Glucose => alpha-D-Glucose 6-phosphate. ATP + alpha-D-Glucose <=> ADP + alpha-D-Glucose 6-phosphate (R01786, EC 2.7.1.2). Catalysed by glucokinase: KYT97_06605, KYT97_13460, KYT97_24440. Alternatively: Polyphosphate + alpha-D-Glucose <=> Polyphosphate + alpha-D-Glucose 6-phosphate (R02189, EC 2.7.1.63). Catalysed by polyphosphate glucokinase: KYT97_01635.
Step 2: alpha-D-Glucose 6-phosphate <=> D-Fructose 6-phosphate (R13199, EC 5.3.1.9). Catalysed by glucose-6-phosphate isomerase: pgi (KYT97_29375).
Step 3: D-Fructose 6-phosphate => D-Fructose 1,6-bisphosphate. ATP + D-Fructose 6-phosphate <=> ADP + D-Fructose 1,6-bisphosphate (R00756, EC 2.7.1.11). Catalysed by ATP-dependent phosphofructokinase / diphosphate-dependent phosphofructokinase: KYT97_25300.
Step 4: D-Fructose 1,6-bisphosphate <=> Glycerone phosphate + D-Glyceraldehyde 3-phosphate (R01068, EC 4.1.2.13). Catalysed by fructose-bisphosphate aldolase, class II: fbaA (KYT97_11530).
Step 5: Glycerone phosphate <=> D-Glyceraldehyde 3-phosphate. D-Glyceraldehyde 3-phosphate <=> Glycerone phosphate (R01015, EC 5.3.1.1). Catalysed by triosephosphate isomerase (TIM): tpiA (KYT97_03305).
Step 6: D-Glyceraldehyde 3-phosphate <=> 3-Phospho-D-glyceroyl phosphate. D-Glyceraldehyde 3-phosphate + Orthophosphate + NAD+ <=> 3-Phospho-D-glyceroyl phosphate + NADH + H+ (R01061, EC 1.2.1.12). Catalysed by glyceraldehyde 3-phosphate dehydrogenase (phosphorylating): gap (KYT97_03295).
Step 7: 3-Phospho-D-glyceroyl phosphate <=> 3-Phospho-D-glycerate. ATP + 3-Phospho-D-glycerate <=> ADP + 3-Phospho-D-glyceroyl phosphate (R01512, EC 2.7.2.3). Catalysed by phosphoglycerate kinase: KYT97_03300.
Step 8: 3-Phospho-D-glycerate <=> 2-Phospho-D-glycerate. 2-Phospho-D-glycerate <=> 3-Phospho-D-glycerate (R01518, EC 5.4.2.11). Catalysed by 2,3-bisphosphoglycerate-dependent phosphoglycerate mutase: KYT97_10510.
Step 9: 2-Phospho-D-glycerate <=> Phosphoenolpyruvate. 2-Phospho-D-glycerate <=> Phosphoenolpyruvate + H2O (R00658, EC 4.2.1.11). Catalysed by enolase 1/2/3: eno (KYT97_28665).
Step 10: Phosphoenolpyruvate => Pyruvate. ATP + Pyruvate <=> ADP + Phosphoenolpyruvate (R00200, EC 2.7.1.40). Catalysed by pyruvate kinase: pyk (KYT97_05505).

## Gluconeogenesis, oxaloacetate => fructose-6P (module M00003, complete in this genome)
Step 1: Oxaloacetate => Phosphoenolpyruvate. GTP + Oxaloacetate <=> GDP + Phosphoenolpyruvate + CO2 (R00431, EC 4.1.1.32). Catalysed by phosphoenolpyruvate carboxykinase (GTP): KYT97_13500. Alternatively: ITP + Oxaloacetate <=> IDP + Phosphoenolpyruvate + CO2 (R00726, EC 4.1.1.32). Catalysed by phosphoenolpyruvate carboxykinase (GTP): KYT97_13500.
Step 2: Phosphoenolpyruvate <=> 2-Phospho-D-glycerate. Reaction R00658 (eno), as in step 9 of module M00001.
Step 3: 2-Phospho-D-glycerate <=> 3-Phospho-D-glycerate. Reaction R01518 (KYT97_10510), as in step 8 of module M00001.
Step 4: 3-Phospho-D-glycerate <=> 3-Phospho-D-glyceroyl phosphate. Reaction R01512 (KYT97_03300), as in step 7 of module M00001.
Step 5: 3-Phospho-D-glyceroyl phosphate <=> D-Glyceraldehyde 3-phosphate. Reaction R01061 (gap), as in step 6 of module M00001.
Step 6: D-Glyceraldehyde 3-phosphate <=> Glycerone phosphate. Reaction R01015 (tpiA), as in step 5 of module M00001.
Step 7: Glycerone phosphate + D-Glyceraldehyde 3-phosphate <=> D-Fructose 1,6-bisphosphate. Reaction R01068 (fbaA), as in step 4 of module M00001.
Step 8: D-Fructose 1,6-bisphosphate => D-Fructose 6-phosphate. D-Fructose 1,6-bisphosphate + H2O <=> D-Fructose 6-phosphate + Orthophosphate (R00762, EC 3.1.3.11). Catalysed by fructose-1,6-bisphosphatase II: glpX (KYT97_28345).

## Pyruvate oxidation, pyruvate => acetyl-CoA (module M00307, complete in this genome)
Step 1: Pyruvate + Thiamin diphosphate => 2-(alpha-Hydroxyethyl)thiamine diphosphate. Pyruvate + Thiamin diphosphate <=> 2-(alpha-Hydroxyethyl)thiamine diphosphate + CO2 (R00014, EC 1.2.4.1). Catalysed by pyruvate dehydrogenase E1 component: aceE (KYT97_25470).
Step 2: 2-(alpha-Hydroxyethyl)thiamine diphosphate + Enzyme N6-(lipoyl)lysine <=> [Dihydrolipoyllysine-residue acetyltransferase] S-acetyldihydrolipoyllysine + Thiamin diphosphate (R03270, EC 1.2.4.1). Catalysed by pyruvate dehydrogenase E1 component: aceE.
Step 3: [Dihydrolipoyllysine-residue acetyltransferase] S-acetyldihydrolipoyllysine <=> Acetyl-CoA + Enzyme N6-(dihydrolipoyl)lysine. Acetyl-CoA + Enzyme N6-(dihydrolipoyl)lysine <=> CoA + [Dihydrolipoyllysine-residue acetyltransferase] S-acetyldihydrolipoyllysine (R02569, EC 2.3.1.12). Catalysed by pyruvate dehydrogenase E2 component (dihydrolipoyllysine-residue acetyltransferase): sucB (KYT97_06775), KYT97_23575.
- Alternative to steps 1-3: Pyruvate => Acetyl-CoA. Pyruvate + CoA + NAD+ <=> Acetyl-CoA + CO2 + NADH + H+ (R00209, EC 1.2.1.104). Catalysed by pyruvate dehydrogenase E1 component: aceE; dihydrolipoyl dehydrogenase: lpdA (KYT97_10890); pyruvate dehydrogenase E2 component (dihydrolipoyllysine-residue acetyltransferase): sucB, KYT97_23575.
Step 4: Enzyme N6-(dihydrolipoyl)lysine <=> Enzyme N6-(lipoyl)lysine. Enzyme N6-(dihydrolipoyl)lysine + NAD+ <=> Enzyme N6-(lipoyl)lysine + NADH + H+ (R07618, EC 1.8.1.4). Catalysed by dihydrolipoyl dehydrogenase: lpdA.

## Further reactions
- alpha-D-Glucose <=> beta-D-Glucose (R01602, EC 5.1.3.3). Catalysed by aldose 1-epimerase: KYT97_30015.
- beta-D-Glucose => beta-D-Glucose 6-phosphate. ATP + beta-D-Glucose <=> ADP + beta-D-Glucose 6-phosphate (R01600, EC 2.7.1.2). Catalysed by glucokinase: KYT97_06605, KYT97_13460, KYT97_24440.
- beta-D-Glucose => beta-D-Glucose 6-phosphate. Polyphosphate + beta-D-Glucose <=> Polyphosphate + beta-D-Glucose 6-phosphate (R02187, EC 2.7.1.63). Catalysed by polyphosphate glucokinase: KYT97_01635.
- alpha-D-Glucose 6-phosphate <=> beta-D-Glucose 6-phosphate (R02739, EC 5.3.1.9). Catalysed by glucose-6-phosphate isomerase: pgi.
- alpha-D-Glucose 6-phosphate <=> beta-D-Fructose 6-phosphate (R02740, EC 5.3.1.9). Catalysed by glucose-6-phosphate isomerase: pgi.
- D-Fructose 6-phosphate <=> D-Fructose 1,6-bisphosphate. Diphosphate + D-Fructose 6-phosphate <=> Orthophosphate + D-Fructose 1,6-bisphosphate (R00764, EC 2.7.1.90). Catalysed by ATP-dependent phosphofructokinase / diphosphate-dependent phosphofructokinase: KYT97_25300.
- Acetyl-CoA => Acetate. ATP + Acetate + CoA <=> ADP + Acetyl-CoA + Orthophosphate (R00229, EC 6.2.1.13). Catalysed by acetate---CoA ligase (ADP-forming): KYT97_16305.
- Acetate => Acetyl-CoA. ATP + Acetate + CoA <=> AMP + Diphosphate + Acetyl-CoA (R00235, EC 6.2.1.1). Catalysed by acetyl-CoA synthetase: KYT97_00405, acs (KYT97_22065).
- Acetaldehyde <=> Acetate. Acetaldehyde + NAD+ + H2O <=> Acetate + NADH + H+ (R00710, EC 1.2.1.3). Catalysed by aldehyde dehydrogenase (NAD+): KYT97_04405, KYT97_05675, KYT97_06140, KYT97_13475, KYT97_15385, KYT97_15430, KYT97_15790, KYT97_22195, KYT97_23215, KYT97_23610, KYT97_23780.
- Acetaldehyde <=> Acetate. Acetaldehyde + NADP+ + H2O <=> Acetate + NADPH + H+ (R00711, EC 1.2.1.-). Catalysed by aldehyde dehydrogenase: KYT97_09510.
- (S)-Lactate <=> Pyruvate. (S)-Lactate + NAD+ <=> Pyruvate + NADH + H+ (R00703, EC 1.1.1.27). Catalysed by L-lactate dehydrogenase: KYT97_28230.
- Ethanol <=> Acetaldehyde. Ethanol + NADP+ <=> Acetaldehyde + NADPH + H+ (R00746, EC 1.1.1.2). Catalysed by alcohol dehydrogenase (NADP+): KYT97_10740.
- Ethanol <=> Acetaldehyde. Ethanol + NAD+ <=> Acetaldehyde + NADH + H+ (R00754, EC 1.1.1.1). Catalysed by S-(hydroxymethyl)glutathione dehydrogenase / alcohol dehydrogenase: KYT97_15890, KYT97_24685, KYT97_25510; alcohol dehydrogenase, propanol-preferring: adhP (KYT97_02255), KYT97_18130, KYT97_25290, KYT97_25695.
- D-Glucose 1-phosphate <=> alpha-D-Glucose 6-phosphate (R00959, EC 5.4.2.2). Catalysed by phosphoglucomutase: pgm (KYT97_07230).
- D-Glucose => alpha-D-Glucose 6-phosphate. Protein N(pi)-phospho-L-histidine + D-Glucose <=> Protein histidine + alpha-D-Glucose 6-phosphate (R02738, EC 2.7.1.199). Catalysed by sugar PTS system EIIA component: KYT97_26990.
- Salicin => Salicin 6-phosphate. Protein N(pi)-phospho-L-histidine + Salicin <=> Protein histidine + Salicin 6-phosphate (R04394, EC 2.7.1.-). Catalysed by sugar PTS system EIIA component: KYT97_26990.
- Arbutin => Arbutin 6-phosphate. Protein N(pi)-phospho-L-histidine + Arbutin <=> Protein histidine + Arbutin 6-phosphate (R05132, EC 2.7.1.-). Catalysed by sugar PTS system EIIA component: KYT97_26990.

## Modules complete in this genome
- Glycolysis, core module involving three-carbon compounds (M00002)
- Gluconeogenesis, oxaloacetate => fructose-6P (M00003)
- Glycolysis (Embden-Meyerhof pathway), glucose => pyruvate (M00001)
- Pyruvate oxidation, pyruvate => acetyl-CoA (M00307)
